L-threonine biosynthesis in Ruminiclostridium herbifermentans

Class: Amino-acid biosynthesis. Proteins placed by automatic annotation (unreviewed entries).

Sub-pathway: L-threonine from L-aspartate
Step 1 of 5: aspartate kinase (EC 2.7.2.4). Genes: EHE19_010865 (A0A4U7JK25), EHE19_010885 (A0A4U7JK98)
  L-aspartate + ATP = 4-phospho-L-aspartate + ADP [RHEA:23776]
Step 3 of 5: homoserine dehydrogenase (EC 1.1.1.3). Genes: EHE19_007460 (A0A4U7JLK9)
  L-homoserine + NADP(+) = L-aspartate 4-semialdehyde + NADPH + H(+) [RHEA:15761]
